Organism: Eragrostis tef
Source: PlantRegMap
Method: promoter scan with the factor's binding motif, no further support

Genes with the motif in their promoter (685):
augustus_masked-C8357725-abinit-gene-0.0, augustus_masked-C8398375-abinit-gene-0.0, augustus_masked-scaffold1008-abinit-gene-1.3, augustus_masked-scaffold10177-abinit-gene-0.1, augustus_masked-scaffold1020-abinit-gene-0.4, augustus_masked-scaffold1023-abinit-gene-0.2, augustus_masked-scaffold1042-abinit-gene-0.4, augustus_masked-scaffold10511-abinit-gene-0.0, augustus_masked-scaffold1052-abinit-gene-0.0, augustus_masked-scaffold10714-abinit-gene-0.0, augustus_masked-scaffold10741-abinit-gene-0.0, augustus_masked-scaffold10996-abinit-gene-0.7, augustus_masked-scaffold1147-abinit-gene-1.1, augustus_masked-scaffold1197-abinit-gene-0.3, augustus_masked-scaffold12670-abinit-gene-0.1, augustus_masked-scaffold12869-abinit-gene-0.1, augustus_masked-scaffold12876-abinit-gene-0.3, augustus_masked-scaffold1300-abinit-gene-3.4, augustus_masked-scaffold1622-abinit-gene-0.5, augustus_masked-scaffold1798-abinit-gene-0.11, augustus_masked-scaffold19262-abinit-gene-0.0, augustus_masked-scaffold1996-abinit-gene-0.11, augustus_masked-scaffold214-abinit-gene-1.10, augustus_masked-scaffold2244-abinit-gene-3.0, augustus_masked-scaffold2254-abinit-gene-0.4,
augustus_masked-scaffold2264-abinit-gene-0.10, augustus_masked-scaffold2386-abinit-gene-1.4, augustus_masked-scaffold2433-abinit-gene-0.4, augustus_masked-scaffold2476-abinit-gene-1.11, augustus_masked-scaffold2528-abinit-gene-0.4, augustus_masked-scaffold2617-abinit-gene-0.0, augustus_masked-scaffold2776-abinit-gene-1.2, augustus_masked-scaffold2854-abinit-gene-0.13, augustus_masked-scaffold2986-abinit-gene-0.1, augustus_masked-scaffold3095-abinit-gene-1.4, augustus_masked-scaffold3308-abinit-gene-1.9, augustus_masked-scaffold3400-abinit-gene-2.3, augustus_masked-scaffold3450-abinit-gene-0.8, augustus_masked-scaffold3493-abinit-gene-0.0, augustus_masked-scaffold3495-abinit-gene-0.2, augustus_masked-scaffold3688-abinit-gene-1.6, augustus_masked-scaffold389-abinit-gene-1.1, augustus_masked-scaffold4037-abinit-gene-3.8, augustus_masked-scaffold4239-abinit-gene-0.5, augustus_masked-scaffold4255-abinit-gene-0.7, augustus_masked-scaffold4414-abinit-gene-0.0, augustus_masked-scaffold4438-abinit-gene-0.12, augustus_masked-scaffold4685-abinit-gene-0.1, augustus_masked-scaffold4696-abinit-gene-1.0, augustus_masked-scaffold4752-abinit-gene-2.0,
augustus_masked-scaffold4842-abinit-gene-0.4, augustus_masked-scaffold4853-abinit-gene-0.0, augustus_masked-scaffold5002-abinit-gene-1.0, augustus_masked-scaffold51-abinit-gene-1.16, augustus_masked-scaffold5306-abinit-gene-0.5, augustus_masked-scaffold5329-abinit-gene-0.10, augustus_masked-scaffold5421-abinit-gene-0.10, augustus_masked-scaffold5601-abinit-gene-1.9, augustus_masked-scaffold5742-abinit-gene-1.1, augustus_masked-scaffold6255-abinit-gene-1.6, augustus_masked-scaffold6425-abinit-gene-3.1, augustus_masked-scaffold6669-abinit-gene-0.1, augustus_masked-scaffold6831-abinit-gene-0.9, augustus_masked-scaffold789-abinit-gene-1.2, augustus_masked-scaffold848-abinit-gene-0.3, augustus_masked-scaffold9182-abinit-gene-0.2, augustus_masked-scaffold9300-abinit-gene-0.3, augustus_masked-scaffold9992-abinit-gene-0.10, maker-C8331245-snap-gene-0.2, maker-C8424857-augustus-gene-0.2, maker-scaffold100-snap-gene-1.60, maker-scaffold1003-snap-gene-1.40, maker-scaffold1003-snap-gene-1.41, maker-scaffold10044-snap-gene-0.34, maker-scaffold1008-snap-gene-2.26,
maker-scaffold1022-snap-gene-1.41, maker-scaffold10262-snap-gene-0.1, maker-scaffold1027-augustus-gene-0.23, maker-scaffold10365-snap-gene-0.42, maker-scaffold1039-snap-gene-0.54, maker-scaffold105-augustus-gene-0.32, maker-scaffold105-snap-gene-1.60, maker-scaffold106-augustus-gene-0.24, maker-scaffold1063-snap-gene-1.19, maker-scaffold1063-snap-gene-1.20, maker-scaffold1063-snap-gene-1.21, maker-scaffold10663-snap-gene-0.29, maker-scaffold10783-snap-gene-0.28, maker-scaffold1080-snap-gene-0.33, maker-scaffold10812-snap-gene-0.14, maker-scaffold1083-snap-gene-1.51, maker-scaffold10845-snap-gene-0.21, maker-scaffold11043-snap-gene-0.14, maker-scaffold11183-snap-gene-0.10, maker-scaffold11185-augustus-gene-0.19, maker-scaffold1119-augustus-gene-0.32, maker-scaffold1119-augustus-gene-0.35, maker-scaffold1124-augustus-gene-0.10, maker-scaffold11335-snap-gene-0.14, maker-scaffold11388-augustus-gene-0.22,
maker-scaffold1142-snap-gene-0.46, maker-scaffold11427-snap-gene-0.44, maker-scaffold1145-snap-gene-1.42, maker-scaffold11450-augustus-gene-0.38, maker-scaffold1147-augustus-gene-1.12, maker-scaffold1188-augustus-gene-0.22, maker-scaffold1192-augustus-gene-0.16, maker-scaffold11946-augustus-gene-0.25, maker-scaffold11954-augustus-gene-0.16, maker-scaffold1197-snap-gene-0.47, maker-scaffold12089-augustus-gene-0.33, maker-scaffold12196-augustus-gene-0.25, maker-scaffold122-snap-gene-0.41, maker-scaffold1235-augustus-gene-0.25, maker-scaffold1242-augustus-gene-0.5, maker-scaffold1246-snap-gene-0.37, maker-scaffold12491-augustus-gene-0.12, maker-scaffold12566-snap-gene-0.20, maker-scaffold12566-snap-gene-0.21, maker-scaffold1266-snap-gene-0.21, maker-scaffold12662-augustus-gene-0.22, maker-scaffold1272-augustus-gene-1.37, maker-scaffold1278-snap-gene-3.23, maker-scaffold12799-snap-gene-0.11, maker-scaffold1280-augustus-gene-1.39,
maker-scaffold1280-snap-gene-1.43, maker-scaffold1280-snap-gene-1.44, maker-scaffold1292-snap-gene-1.50, maker-scaffold13167-snap-gene-0.14, maker-scaffold1325-snap-gene-0.29, maker-scaffold13262-snap-gene-0.11, maker-scaffold1327-augustus-gene-5.48, maker-scaffold1334-augustus-gene-0.40, maker-scaffold1342-augustus-gene-0.22, maker-scaffold1346-augustus-gene-1.45, maker-scaffold1350-augustus-gene-0.16, maker-scaffold1360-snap-gene-1.32, maker-scaffold13703-snap-gene-0.12, maker-scaffold1372-augustus-gene-0.29, maker-scaffold13736-augustus-gene-0.5, maker-scaffold1376-augustus-gene-1.29, maker-scaffold13803-snap-gene-0.33, maker-scaffold1391-snap-gene-0.35, maker-scaffold140-snap-gene-1.18, maker-scaffold1404-augustus-gene-2.21, maker-scaffold1405-augustus-gene-1.46, maker-scaffold1407-augustus-gene-2.39, maker-scaffold14136-snap-gene-0.0, maker-scaffold1429-augustus-gene-3.20, maker-scaffold1430-augustus-gene-1.8,
maker-scaffold1433-augustus-gene-1.48, maker-scaffold1459-augustus-gene-0.39, maker-scaffold146-augustus-gene-0.34, maker-scaffold1490-snap-gene-3.40, maker-scaffold1510-snap-gene-1.43, maker-scaffold1522-augustus-gene-1.15, maker-scaffold1536-augustus-gene-2.43, maker-scaffold1543-augustus-gene-0.28, maker-scaffold15439-snap-gene-0.1, maker-scaffold1564-augustus-gene-0.12, maker-scaffold1580-augustus-gene-0.26, maker-scaffold15847-augustus-gene-0.24, maker-scaffold15928-augustus-gene-0.14, maker-scaffold15942-snap-gene-0.24, maker-scaffold1595-snap-gene-0.26, maker-scaffold16401-augustus-gene-0.8, maker-scaffold1649-augustus-gene-1.43, maker-scaffold165-augustus-gene-0.34, maker-scaffold1668-snap-gene-0.47, maker-scaffold1669-snap-gene-2.37, maker-scaffold1669-snap-gene-2.38, maker-scaffold1673-snap-gene-0.66, maker-scaffold1676-augustus-gene-0.30, maker-scaffold1691-augustus-gene-0.34, maker-scaffold17001-snap-gene-0.21,
maker-scaffold1710-augustus-gene-0.15, maker-scaffold1728-augustus-gene-0.39, maker-scaffold173-snap-gene-0.30, maker-scaffold1753-augustus-gene-1.21, maker-scaffold17550-snap-gene-0.0, maker-scaffold176-augustus-gene-0.37, maker-scaffold1762-snap-gene-0.42, maker-scaffold18-snap-gene-0.29, maker-scaffold1809-augustus-gene-0.31, maker-scaffold1813-augustus-gene-1.26, maker-scaffold1824-augustus-gene-0.39, maker-scaffold1824-snap-gene-0.54, maker-scaffold1825-snap-gene-0.30, maker-scaffold183-snap-gene-0.40, maker-scaffold184-snap-gene-1.28, maker-scaffold1851-augustus-gene-0.31, maker-scaffold1856-snap-gene-0.21, maker-scaffold1951-augustus-gene-1.24, maker-scaffold1953-augustus-gene-0.43, maker-scaffold1956-augustus-gene-0.7, maker-scaffold19563-snap-gene-0.3, maker-scaffold1974-augustus-gene-0.11, maker-scaffold1981-augustus-gene-1.25, maker-scaffold20-augustus-gene-1.39, maker-scaffold20-snap-gene-1.54,
maker-scaffold202-snap-gene-0.34, maker-scaffold2021-augustus-gene-1.30, maker-scaffold2024-snap-gene-0.20, maker-scaffold2029-augustus-gene-1.15, maker-scaffold2033-augustus-gene-0.35, maker-scaffold2046-augustus-gene-1.38, maker-scaffold20583-snap-gene-0.13, maker-scaffold2103-snap-gene-0.27, maker-scaffold2112-augustus-gene-1.34, maker-scaffold2133-snap-gene-0.31, maker-scaffold2134-snap-gene-0.41, maker-scaffold2138-augustus-gene-2.14, maker-scaffold214-augustus-gene-1.38, maker-scaffold214-snap-gene-2.66, maker-scaffold2154-snap-gene-1.26, maker-scaffold2164-augustus-gene-1.6, maker-scaffold2175-augustus-gene-0.37, maker-scaffold2199-snap-gene-0.34, maker-scaffold2209-snap-gene-1.56, maker-scaffold2219-snap-gene-0.43, maker-scaffold22236-snap-gene-0.2, maker-scaffold2229-snap-gene-1.37, maker-scaffold2242-augustus-gene-1.16, maker-scaffold2247-snap-gene-0.15, maker-scaffold2251-snap-gene-0.26,
maker-scaffold2256-augustus-gene-0.31, maker-scaffold2306-augustus-gene-0.20, maker-scaffold2326-snap-gene-0.38, maker-scaffold2342-augustus-gene-1.6, maker-scaffold2346-snap-gene-0.0, maker-scaffold2348-snap-gene-0.19, maker-scaffold2355-augustus-gene-0.23, maker-scaffold2355-snap-gene-0.29, maker-scaffold2369-augustus-gene-0.31, maker-scaffold2372-snap-gene-3.56, maker-scaffold2380-snap-gene-1.41, maker-scaffold2381-augustus-gene-1.23, maker-scaffold2397-augustus-gene-1.37, maker-scaffold2400-augustus-gene-1.38, maker-scaffold2426-snap-gene-0.44, maker-scaffold2435-augustus-gene-1.28, maker-scaffold2452-snap-gene-2.37, maker-scaffold2461-snap-gene-0.33, maker-scaffold2477-augustus-gene-1.26, maker-scaffold2481-snap-gene-0.34, maker-scaffold2491-snap-gene-0.45, maker-scaffold2492-augustus-gene-0.32, maker-scaffold2528-augustus-gene-1.35, maker-scaffold2528-augustus-gene-1.38, maker-scaffold254-snap-gene-2.28,
maker-scaffold2540-augustus-gene-0.38, maker-scaffold2578-augustus-gene-1.27, maker-scaffold2580-snap-gene-0.31, maker-scaffold2583-augustus-gene-0.24, maker-scaffold2598-augustus-gene-1.19, maker-scaffold2600-augustus-gene-2.35, maker-scaffold2607-augustus-gene-0.17, maker-scaffold2616-augustus-gene-2.31, maker-scaffold2638-snap-gene-0.30, maker-scaffold2662-snap-gene-1.40, maker-scaffold2694-snap-gene-1.33, maker-scaffold2695-snap-gene-0.39, maker-scaffold2700-snap-gene-0.30, maker-scaffold271-augustus-gene-3.41, maker-scaffold2717-augustus-gene-1.23, maker-scaffold2721-augustus-gene-0.19, maker-scaffold2788-augustus-gene-3.42, maker-scaffold2790-augustus-gene-0.36, maker-scaffold2790-augustus-gene-0.38, maker-scaffold282-augustus-gene-0.27, maker-scaffold282-augustus-gene-0.29, maker-scaffold2847-augustus-gene-1.37, maker-scaffold2857-augustus-gene-1.20, maker-scaffold288-snap-gene-1.29, maker-scaffold2880-snap-gene-0.33,
maker-scaffold2905-augustus-gene-1.37, maker-scaffold2905-snap-gene-1.42, maker-scaffold2910-snap-gene-2.46, maker-scaffold2913-augustus-gene-3.33, maker-scaffold2926-snap-gene-1.22, maker-scaffold2938-augustus-gene-1.59, maker-scaffold2964-augustus-gene-1.43, maker-scaffold297-augustus-gene-0.35, maker-scaffold297-augustus-gene-0.40, maker-scaffold2994-snap-gene-0.48, maker-scaffold3001-snap-gene-0.22, maker-scaffold3020-augustus-gene-0.28, maker-scaffold3042-augustus-gene-0.41, maker-scaffold3047-snap-gene-0.45, maker-scaffold305-augustus-gene-1.27, maker-scaffold3058-augustus-gene-0.20, maker-scaffold3061-snap-gene-0.37, maker-scaffold3064-snap-gene-0.25, maker-scaffold3078-snap-gene-1.26, maker-scaffold3091-snap-gene-0.49, maker-scaffold3120-augustus-gene-0.25, maker-scaffold3127-snap-gene-0.48, maker-scaffold3190-augustus-gene-0.26, maker-scaffold3195-augustus-gene-0.8, maker-scaffold320-snap-gene-0.29,
maker-scaffold3203-augustus-gene-0.33, maker-scaffold3209-augustus-gene-0.31, maker-scaffold321-augustus-gene-1.31, maker-scaffold322-augustus-gene-0.28, maker-scaffold3255-augustus-gene-0.39, maker-scaffold3264-snap-gene-0.27, maker-scaffold3266-snap-gene-1.34, maker-scaffold3267-snap-gene-0.36, maker-scaffold3295-snap-gene-0.8, maker-scaffold3359-snap-gene-0.15, maker-scaffold3360-snap-gene-0.26, maker-scaffold3368-augustus-gene-1.31, maker-scaffold3368-snap-gene-0.47, maker-scaffold3368-snap-gene-1.39, maker-scaffold3379-snap-gene-1.13, maker-scaffold3389-snap-gene-0.26, maker-scaffold3412-augustus-gene-1.26, maker-scaffold3412-augustus-gene-2.36, maker-scaffold3412-snap-gene-0.33, maker-scaffold3413-snap-gene-0.44, maker-scaffold3426-augustus-gene-0.17, maker-scaffold3435-augustus-gene-1.41, maker-scaffold3460-snap-gene-1.30, maker-scaffold3469-augustus-gene-0.16, maker-scaffold3476-augustus-gene-0.41,
maker-scaffold3487-snap-gene-1.40, maker-scaffold349-augustus-gene-0.40, maker-scaffold3521-augustus-gene-0.14, maker-scaffold3542-augustus-gene-0.18, maker-scaffold3572-snap-gene-0.45, maker-scaffold3586-augustus-gene-0.18, maker-scaffold3619-snap-gene-0.15, maker-scaffold3626-snap-gene-0.45, maker-scaffold3628-snap-gene-0.42, maker-scaffold3662-augustus-gene-0.12, maker-scaffold3674-augustus-gene-1.31, maker-scaffold3702-augustus-gene-0.34, maker-scaffold3706-augustus-gene-0.30, maker-scaffold3709-augustus-gene-0.7, maker-scaffold371-snap-gene-2.36, maker-scaffold3711-augustus-gene-1.12, maker-scaffold3716-snap-gene-2.29, maker-scaffold3749-augustus-gene-0.33, maker-scaffold3774-augustus-gene-2.39, maker-scaffold3774-snap-gene-2.44, maker-scaffold3795-snap-gene-0.36, maker-scaffold38-snap-gene-0.28, maker-scaffold3813-snap-gene-1.16, maker-scaffold3820-augustus-gene-1.15, maker-scaffold3829-augustus-gene-0.49,
maker-scaffold3839-augustus-gene-2.21, maker-scaffold3854-snap-gene-0.41, maker-scaffold3858-augustus-gene-1.17, maker-scaffold3869-augustus-gene-0.22, maker-scaffold389-augustus-gene-2.39, maker-scaffold3894-augustus-gene-0.15, maker-scaffold3896-snap-gene-0.30, maker-scaffold3907-snap-gene-0.34, maker-scaffold3929-snap-gene-1.36, maker-scaffold396-augustus-gene-1.34, maker-scaffold3973-snap-gene-1.42, maker-scaffold3973-snap-gene-1.44, maker-scaffold398-snap-gene-0.44, maker-scaffold4005-augustus-gene-0.24, maker-scaffold4011-snap-gene-0.42, maker-scaffold4037-augustus-gene-1.37, maker-scaffold4056-snap-gene-0.17, maker-scaffold4056-snap-gene-0.19, maker-scaffold4056-snap-gene-1.42, maker-scaffold4064-snap-gene-0.41, maker-scaffold4103-augustus-gene-2.43, maker-scaffold4116-snap-gene-1.45, maker-scaffold4120-snap-gene-0.5, maker-scaffold4163-augustus-gene-1.30, maker-scaffold4172-augustus-gene-0.30,
maker-scaffold4175-augustus-gene-0.32, maker-scaffold419-augustus-gene-0.31, maker-scaffold4194-augustus-gene-4.10, maker-scaffold4208-snap-gene-0.40, maker-scaffold4224-snap-gene-1.34, maker-scaffold425-snap-gene-0.41, maker-scaffold4252-augustus-gene-0.46, maker-scaffold4252-snap-gene-0.52, maker-scaffold426-snap-gene-1.51, maker-scaffold4264-snap-gene-0.32, maker-scaffold4305-augustus-gene-0.35, maker-scaffold4316-snap-gene-1.53, maker-scaffold433-snap-gene-0.37, maker-scaffold4334-augustus-gene-0.5, maker-scaffold435-augustus-gene-1.36, maker-scaffold4371-augustus-gene-0.31, maker-scaffold4373-snap-gene-0.26, maker-scaffold4404-augustus-gene-0.24, maker-scaffold4428-augustus-gene-0.32, maker-scaffold445-snap-gene-0.27, maker-scaffold4451-augustus-gene-0.18, maker-scaffold4484-snap-gene-0.35, maker-scaffold449-augustus-gene-1.34, maker-scaffold450-snap-gene-2.17, maker-scaffold4508-augustus-gene-0.42,
maker-scaffold4514-augustus-gene-0.17, maker-scaffold453-augustus-gene-2.23, maker-scaffold4537-snap-gene-0.30, maker-scaffold4569-augustus-gene-1.20, maker-scaffold4604-augustus-gene-0.37, maker-scaffold462-snap-gene-2.42, maker-scaffold4636-augustus-gene-1.48, maker-scaffold4640-augustus-gene-1.18, maker-scaffold4646-augustus-gene-0.29, maker-scaffold466-augustus-gene-1.31, maker-scaffold4685-augustus-gene-0.37, maker-scaffold472-augustus-gene-0.15, maker-scaffold4723-snap-gene-1.46, maker-scaffold4729-snap-gene-1.9, maker-scaffold4784-augustus-gene-1.12, maker-scaffold48-snap-gene-3.57, maker-scaffold4871-augustus-gene-0.31, maker-scaffold4872-snap-gene-0.23, maker-scaffold4884-augustus-gene-0.32, maker-scaffold490-augustus-gene-1.34, maker-scaffold4915-augustus-gene-0.16, maker-scaffold4919-snap-gene-0.48, maker-scaffold4926-augustus-gene-0.29, maker-scaffold493-augustus-gene-1.41, maker-scaffold4937-augustus-gene-0.32,
maker-scaffold495-augustus-gene-0.35, maker-scaffold4956-augustus-gene-0.2, maker-scaffold5002-augustus-gene-0.40, maker-scaffold5002-augustus-gene-1.30, maker-scaffold501-snap-gene-1.33, maker-scaffold5018-snap-gene-1.43, maker-scaffold5027-augustus-gene-0.9, maker-scaffold504-augustus-gene-1.27, maker-scaffold5062-augustus-gene-0.37, maker-scaffold5062-snap-gene-2.57, maker-scaffold5068-snap-gene-0.27, maker-scaffold5153-augustus-gene-1.13, maker-scaffold5185-augustus-gene-0.8, maker-scaffold520-snap-gene-2.57, maker-scaffold521-augustus-gene-0.23, maker-scaffold5240-augustus-gene-1.33, maker-scaffold525-snap-gene-3.51, maker-scaffold53-augustus-gene-1.15, maker-scaffold5306-augustus-gene-2.48, maker-scaffold5321-augustus-gene-0.30, maker-scaffold5332-snap-gene-0.37, maker-scaffold5350-snap-gene-1.55, maker-scaffold5410-augustus-gene-0.20, maker-scaffold5417-snap-gene-0.43, maker-scaffold5421-augustus-gene-0.42,
maker-scaffold5477-augustus-gene-0.29, maker-scaffold5494-augustus-gene-1.26, maker-scaffold55-snap-gene-1.40, maker-scaffold553-snap-gene-2.51, maker-scaffold5534-snap-gene-1.44, maker-scaffold5535-snap-gene-1.37, maker-scaffold5601-augustus-gene-0.35, maker-scaffold5712-augustus-gene-2.30, maker-scaffold5719-snap-gene-0.41, maker-scaffold5731-snap-gene-0.52, maker-scaffold5749-augustus-gene-0.39, maker-scaffold5753-augustus-gene-1.38, maker-scaffold5768-augustus-gene-1.26, maker-scaffold578-snap-gene-0.20, maker-scaffold5782-augustus-gene-0.19, maker-scaffold5814-augustus-gene-0.21, maker-scaffold5861-snap-gene-0.48, maker-scaffold5864-snap-gene-0.20, maker-scaffold5897-augustus-gene-0.31, maker-scaffold5913-snap-gene-2.47, maker-scaffold5923-snap-gene-0.30, maker-scaffold6009-snap-gene-0.21, maker-scaffold604-augustus-gene-1.27, maker-scaffold6062-snap-gene-1.33, maker-scaffold6153-augustus-gene-0.41,
maker-scaffold6231-augustus-gene-0.27, maker-scaffold6245-augustus-gene-1.22, maker-scaffold6306-snap-gene-0.45, maker-scaffold6306-snap-gene-0.49, maker-scaffold633-snap-gene-2.29, maker-scaffold6334-augustus-gene-0.18, maker-scaffold638-augustus-gene-0.30, maker-scaffold6409-augustus-gene-0.33, maker-scaffold6425-augustus-gene-2.39, maker-scaffold6444-snap-gene-0.25, maker-scaffold6459-augustus-gene-0.26, maker-scaffold6476-snap-gene-0.38, maker-scaffold651-snap-gene-0.50, maker-scaffold654-augustus-gene-0.32, maker-scaffold6549-snap-gene-0.44, maker-scaffold6571-augustus-gene-1.21, maker-scaffold6624-augustus-gene-0.18, maker-scaffold664-augustus-gene-3.34, maker-scaffold6771-augustus-gene-0.40, maker-scaffold6799-augustus-gene-0.23, maker-scaffold6812-augustus-gene-2.24, maker-scaffold6824-snap-gene-0.42, maker-scaffold683-snap-gene-0.65, maker-scaffold684-augustus-gene-1.12, maker-scaffold69-snap-gene-0.37,
maker-scaffold6912-snap-gene-0.34, maker-scaffold6918-augustus-gene-1.23, maker-scaffold6918-augustus-gene-1.26, maker-scaffold6950-snap-gene-1.42, maker-scaffold699-augustus-gene-2.33, maker-scaffold7008-augustus-gene-0.6, maker-scaffold7009-snap-gene-0.41, maker-scaffold7076-snap-gene-0.30, maker-scaffold708-augustus-gene-0.31, maker-scaffold708-snap-gene-0.38, maker-scaffold7085-snap-gene-1.20, maker-scaffold71-augustus-gene-0.34, maker-scaffold7192-snap-gene-0.46, maker-scaffold7245-augustus-gene-1.16, maker-scaffold7250-snap-gene-0.24, maker-scaffold7250-snap-gene-0.25, maker-scaffold727-snap-gene-0.35, maker-scaffold7338-snap-gene-0.37, maker-scaffold7360-augustus-gene-0.18, maker-scaffold7373-snap-gene-0.23, maker-scaffold7375-augustus-gene-0.10, maker-scaffold7400-augustus-gene-0.13, maker-scaffold7405-augustus-gene-0.10, maker-scaffold746-augustus-gene-0.44, maker-scaffold7483-augustus-gene-0.18,
maker-scaffold7488-snap-gene-0.26, maker-scaffold7541-augustus-gene-0.13, maker-scaffold7555-snap-gene-0.8, maker-scaffold759-snap-gene-1.37, maker-scaffold7608-snap-gene-0.40, maker-scaffold7646-augustus-gene-0.19, maker-scaffold7662-augustus-gene-0.32, maker-scaffold7662-snap-gene-0.47, maker-scaffold7686-snap-gene-1.56, maker-scaffold7689-augustus-gene-0.51, maker-scaffold7725-snap-gene-0.0, maker-scaffold781-augustus-gene-0.28, maker-scaffold7823-snap-gene-0.42, maker-scaffold783-augustus-gene-2.22, maker-scaffold7852-augustus-gene-0.24, maker-scaffold7856-augustus-gene-1.34, maker-scaffold7873-snap-gene-0.2, maker-scaffold7892-snap-gene-0.46, maker-scaffold7968-augustus-gene-1.34, maker-scaffold7989-snap-gene-0.48, maker-scaffold8-augustus-gene-0.52, maker-scaffold8069-augustus-gene-0.11, maker-scaffold8130-augustus-gene-0.9, maker-scaffold814-augustus-gene-1.19, maker-scaffold8186-augustus-gene-0.38,
maker-scaffold830-augustus-gene-0.30, maker-scaffold8349-augustus-gene-0.20, maker-scaffold8371-snap-gene-0.28, maker-scaffold8394-snap-gene-0.14, maker-scaffold8403-augustus-gene-0.28, maker-scaffold8421-augustus-gene-0.23, maker-scaffold843-augustus-gene-0.26, maker-scaffold843-snap-gene-0.28, maker-scaffold854-snap-gene-0.41, maker-scaffold8554-augustus-gene-0.34, maker-scaffold8564-augustus-gene-0.40, maker-scaffold8583-snap-gene-0.32, maker-scaffold8601-augustus-gene-0.36, maker-scaffold8601-snap-gene-1.11, maker-scaffold8624-snap-gene-0.20, maker-scaffold879-augustus-gene-1.36, maker-scaffold8810-snap-gene-0.43, maker-scaffold882-snap-gene-1.52, maker-scaffold883-augustus-gene-2.40, maker-scaffold8839-augustus-gene-0.27, maker-scaffold884-snap-gene-1.21, maker-scaffold887-augustus-gene-0.13, maker-scaffold8989-snap-gene-0.1, maker-scaffold9013-snap-gene-0.29, maker-scaffold902-augustus-gene-0.40,
maker-scaffold904-augustus-gene-0.36, maker-scaffold904-augustus-gene-1.44, maker-scaffold9044-augustus-gene-0.22, maker-scaffold906-snap-gene-0.50, maker-scaffold907-snap-gene-1.38, maker-scaffold9119-augustus-gene-0.39, maker-scaffold913-augustus-gene-0.26, maker-scaffold9168-augustus-gene-0.16, maker-scaffold9182-augustus-gene-0.36, maker-scaffold9193-augustus-gene-0.27, maker-scaffold9197-snap-gene-0.37, maker-scaffold9280-augustus-gene-0.15, maker-scaffold9319-augustus-gene-1.15, maker-scaffold9388-snap-gene-0.23, maker-scaffold9423-augustus-gene-0.48, maker-scaffold9423-snap-gene-0.59, maker-scaffold9442-augustus-gene-1.9, maker-scaffold9469-snap-gene-0.20, maker-scaffold9471-augustus-gene-0.25, maker-scaffold9503-snap-gene-0.12, maker-scaffold954-augustus-gene-0.41, maker-scaffold955-augustus-gene-0.35, maker-scaffold955-snap-gene-1.51, maker-scaffold9572-augustus-gene-0.14, maker-scaffold9617-snap-gene-0.17,
maker-scaffold9657-snap-gene-0.14, maker-scaffold9725-snap-gene-0.29, maker-scaffold9750-augustus-gene-0.42, maker-scaffold981-snap-gene-1.39, maker-scaffold9823-augustus-gene-0.15, maker-scaffold984-augustus-gene-0.39, maker-scaffold9900-snap-gene-0.4, maker-scaffold9910-augustus-gene-0.15, maker-scaffold993-snap-gene-1.9, maker-scaffold9975-augustus-gene-0.50, snap_masked-scaffold1004-abinit-gene-1.19, snap_masked-scaffold10125-abinit-gene-0.16, snap_masked-scaffold1023-abinit-gene-0.18, snap_masked-scaffold1051-abinit-gene-0.29, snap_masked-scaffold1051-abinit-gene-0.46, snap_masked-scaffold1062-abinit-gene-3.23, snap_masked-scaffold10654-abinit-gene-0.17, snap_masked-scaffold1104-abinit-gene-1.20, snap_masked-scaffold11269-abinit-gene-0.14, snap_masked-scaffold11723-abinit-gene-0.6, snap_masked-scaffold1182-abinit-gene-0.21, snap_masked-scaffold1197-abinit-gene-2.24, snap_masked-scaffold1211-abinit-gene-0.27, snap_masked-scaffold1215-abinit-gene-0.15, snap_masked-scaffold1239-abinit-gene-0.17,
snap_masked-scaffold12539-abinit-gene-0.9, snap_masked-scaffold12897-abinit-gene-0.9, snap_masked-scaffold14029-abinit-gene-0.14, snap_masked-scaffold1456-abinit-gene-1.17, snap_masked-scaffold1477-abinit-gene-0.8, snap_masked-scaffold159-abinit-gene-1.35, snap_masked-scaffold1599-abinit-gene-1.10, snap_masked-scaffold1621-abinit-gene-1.21, snap_masked-scaffold1665-abinit-gene-0.15, snap_masked-scaffold17886-abinit-gene-0.4, snap_masked-scaffold1834-abinit-gene-0.18, snap_masked-scaffold18960-abinit-gene-0.2, snap_masked-scaffold190-abinit-gene-0.16, snap_masked-scaffold1913-abinit-gene-1.31, snap_masked-scaffold194-abinit-gene-0.9, snap_masked-scaffold1980-abinit-gene-0.24, snap_masked-scaffold2021-abinit-gene-1.27, snap_masked-scaffold204-abinit-gene-0.36, snap_masked-scaffold2156-abinit-gene-0.19, snap_masked-scaffold22-abinit-gene-1.17, snap_masked-scaffold2391-abinit-gene-0.14, snap_masked-scaffold2477-abinit-gene-0.7, snap_masked-scaffold2497-abinit-gene-1.28, snap_masked-scaffold2522-abinit-gene-1.12, snap_masked-scaffold2533-abinit-gene-1.14,
snap_masked-scaffold2638-abinit-gene-0.24, snap_masked-scaffold2684-abinit-gene-1.15, snap_masked-scaffold2722-abinit-gene-0.10, snap_masked-scaffold2957-abinit-gene-0.11, snap_masked-scaffold2972-abinit-gene-1.33, snap_masked-scaffold2984-abinit-gene-0.20, snap_masked-scaffold3345-abinit-gene-0.24, snap_masked-scaffold345-abinit-gene-1.16, snap_masked-scaffold356-abinit-gene-1.14, snap_masked-scaffold3771-abinit-gene-0.28, snap_masked-scaffold3854-abinit-gene-1.11, snap_masked-scaffold389-abinit-gene-2.27, snap_masked-scaffold4186-abinit-gene-0.23, snap_masked-scaffold4210-abinit-gene-0.23, snap_masked-scaffold425-abinit-gene-0.28, snap_masked-scaffold426-abinit-gene-1.13, snap_masked-scaffold433-abinit-gene-0.22, snap_masked-scaffold4349-abinit-gene-2.18, snap_masked-scaffold4438-abinit-gene-0.18, snap_masked-scaffold4618-abinit-gene-0.3, snap_masked-scaffold504-abinit-gene-2.28, snap_masked-scaffold51-abinit-gene-4.11, snap_masked-scaffold5176-abinit-gene-0.5, snap_masked-scaffold525-abinit-gene-3.14, snap_masked-scaffold5289-abinit-gene-0.12,
snap_masked-scaffold5322-abinit-gene-1.28, snap_masked-scaffold553-abinit-gene-4.22, snap_masked-scaffold6229-abinit-gene-1.18, snap_masked-scaffold6382-abinit-gene-0.11, snap_masked-scaffold7999-abinit-gene-0.6, snap_masked-scaffold8084-abinit-gene-0.11, snap_masked-scaffold8973-abinit-gene-0.13, snap_masked-scaffold925-abinit-gene-4.4, snap_masked-scaffold942-abinit-gene-0.12, snap_masked-scaffold9543-abinit-gene-0.12

Regulon: maker-scaffold2926-augustus-gene-0.46 targets
